Lipids in Legionella quinlivanii CDC 1442 AUS E
Subsystem of EMBL GEMs Legionella quinlivanii CDC 1442 AUS E, a genome-scale metabolic model of Legionella quinlivanii CDC 1442 AUS E. It holds 6 reactions and 3 genes.
The model file names no subsystems; reactions are grouped by the subsystem or pathway that their identifiers have in BiGG, VMH, KEGG or MetaCyc, so a group may be only a fragment of its pathway.

- Acetyl-CoA + Decanoyl CoA ⇌ 3-Oxododecanoyl-CoA + Coenzyme A in the cytosol. Acetyl CoA C acyltransferase  decanoyl CoA (EC 2.3.1.16), encoded by WP_058506540.1.
- Acetyl-CoA + Dodecanoyl CoA n C120CoA ⇌ 3-Oxotetradecanoyl-CoA + Coenzyme A in the cytosol. Acetyl CoA C acyltransferase  dodecanoyl CoA, encoded by WP_058506540.1.
- O2 + 2 2-Methylbutanoyl-CoA → 2 H2O + 2 Trans-2-Methylbut-2-enoyl-CoA in the cytosol. Acyl CoA dehydrogenase  2 methylbutnoyl CoA (EC 1.3.99.2), no gene assigned.
- Nicotinamide adenine dinucleotide + Decanoyl CoA ⇌ Trans-Dec-2-enoyl-CoA + H+ + Nicotinamide adenine dinucleotide - reduced in the cytosol. Acyl CoA dehydrogenase  decanoyl CoA (EC 1.1.1, 1.3.99.3), encoded by WP_058509008.1.
- Nicotinamide adenine dinucleotide + Dodecanoyl CoA n C120CoA ⇌ H+ + Nicotinamide adenine dinucleotide - reduced + Trans Dodec 2 enoyl CoA in the cytosol. Acyl CoA dehydrogenase  dodecanoyl CoA, encoded by WP_058509008.1.
- Nicotinamide adenine dinucleotide + 3-Hydroxy-2-methylpropanoate → H+ + Nicotinamide adenine dinucleotide - reduced + S Methylmalonate semialdehyde in the cytosol. 3 hydroxyacyl CoA dehydrogenase, encoded by WP_058506541.1.